Isopentenyl diphosphate biosynthesis via DXP pathway in Micromonospora robiginosa

Class: Isoprenoid biosynthesis. Proteins placed by automatic annotation (unreviewed entries).

Sub-pathway: isopentenyl diphosphate from 1-deoxy-D-xylulose 5-phosphate
Step 1 of 6: 1-deoxy-D-xylulose-5-phosphate reductoisomerase (EC 1.1.1.267). Genes: dxr (H1D33_13930, A0A7L6BD15)
  2-C-methyl-D-erythritol 4-phosphate + NADP(+) = 1-deoxy-D-xylulose 5-phosphate + NADPH + H(+) [RHEA:13717]
Step 2 of 6: 2-C-methyl-D-erythritol 4-phosphate cytidylyltransferase (EC 2.7.7.60). Genes: ispD (H1D33_16505, A0A7L6AZT8), ispD (H1D33_05165, A0A7L6B8F9)
  2-C-methyl-D-erythritol 4-phosphate + CTP + H(+) = 4-CDP-2-C-methyl-D-erythritol + diphosphate [RHEA:13429]
Step 3 of 6: 4-(cytidine 5'-diphospho)-2-C-methyl-D-erythritol kinase (EC 2.7.1.148). Genes: ispE (H1D33_10315, A0A7L6BBD4)
  4-CDP-2-C-methyl-D-erythritol + ATP = 4-CDP-2-C-methyl-D-erythritol 2-phosphate + ADP + H(+) [RHEA:18437]
Step 4 of 6: 2-C-methyl-D-erythritol 2,4-cyclodiphosphate synthase (EC 4.6.1.12). Genes: ispF (H1D33_05160, A0A7L6B8G2)
  4-CDP-2-C-methyl-D-erythritol 2-phosphate = 2-C-methyl-D-erythritol 2,4-cyclic diphosphate + CMP [RHEA:23864]
Step 5 of 6: (E)-4-hydroxy-3-methylbut-2-enyl-diphosphate synthase (flavodoxin) (EC 1.17.7.3). Genes: ispG (H1D33_13940, A0A7L6BD33)
  (2E)-4-hydroxy-3-methylbut-2-enyl diphosphate + oxidized [flavodoxin] + H2O + 2 H(+) = 2-C-methyl-D-erythritol 2,4-cyclic diphosphate + reduced [flavodoxin] [RHEA:43604]
Step 6 of 6: 4-hydroxy-3-methylbut-2-enyl diphosphate reductase (EC 1.17.7.4). Genes: ispH (H1D33_10980, A0A7L6BBM2)
  isopentenyl diphosphate + 2 oxidized [2Fe-2S]-[ferredoxin] + H2O = (2E)-4-hydroxy-3-methylbut-2-enyl diphosphate + 2 reduced [2Fe-2S]-[ferredoxin] + 2 H(+) [RHEA:24488]
  dimethylallyl diphosphate + 2 oxidized [2Fe-2S]-[ferredoxin] + H2O = (2E)-4-hydroxy-3-methylbut-2-enyl diphosphate + 2 reduced [2Fe-2S]-[ferredoxin] + 2 H(+) [RHEA:24825]
